Organism: Trichoplax adhaerens. Proteins placed by automatic annotation (unreviewed entries).

Other members. Genes: TRIADDRAFT_62949 (B3SFF3)

Pathway: FAD biosynthesis (cofactor biosynthesis) in Trichoplax adhaerens.
